Vitamin B6 metabolism in Winkia neuii
Subsystem of 33007.25 (emmamglass/ProbioticsAndWomensHealth), a genome-scale metabolic model of Winkia neuii. It holds 7 reactions and 5 genes.
The model file names no subsystems; reactions are grouped by the subsystem or pathway that their identifiers have in BiGG, VMH, KEGG or MetaCyc, so a group may be only a fragment of its pathway.
The model names genes by KEGG entries, such as rru:Rru_A1059. These are probably homologs, not this organism's own genes.

- Pyridoxol + NADP <-> Pyridoxal + NADPH + H+ in the cytosol. PYRIDOXINE-4-DEHYDROGENASE-RXN (EC 1.1.1.65), encoded by rru:Rru_A1059 or abas:ACPOL_3234.
- ATP + Pyridoxal <-> Pyridoxal phosphate + ADP + H+ in the cytosol. Rxnbwi-11.D (EC 2.7.1.35), encoded by cgy:CGLY_08975.
- ATP + Pyridoxol <-> Pyridoxine phosphate + ADP + H+ in the cytosol. 2.7.1.35 (Plastidal) (EC 2.7.1.-), encoded by cgy:CGLY_08975.
- PM + ATP <-> Pyridoxamine phosphate + ADP + H+ in the cytosol. 2.7.1.35 (Plastidal), encoded by cgy:CGLY_08975.
- 4-(Phosphonooxy)-threonine + NAD <-> 2-Amino-3-oxo-4-phosphonooxybutyrate + NADH + H+ in the cytosol. NAD-dependent threonine 4-phosphate dehydrogenase (EC 1.1.1.262), encoded by rhj:HZY79_12550.
- H+ + 2-Amino-3-oxo-4-phosphonooxybutyrate -> 3-Amino-2-oxopropyl phosphate + CO2 in the cytosol. rxn05116, encoded by rhj:HZY79_12550.
- H2O + 4-(Phosphonooxy)-threonine -> 4-Hydroxy-L-threonine + Phosphate in the cytosol. O-Phospho-4-hydroxy-L-threonine phospho-lyase (adding water) (EC 4.2.3.1), encoded by cfc:CFLV_08565.

Genes: rru:Rru_A1059, abas:ACPOL_3234, cgy:CGLY_08975, rhj:HZY79_12550, cfc:CFLV_08565